Porphyrin metabolism - Staphylococcus piscifermentans
KEGG pathway spic00860
Organism: Staphylococcus piscifermentans (Prokaryotes > Bacteria > Bacilli > Staphylococcus)
Derived from the reference map by orthology, which does not show that the pathway is active here.
Only part of this genome's gene assignments is listed here.
Class: Metabolism > Metabolism of cofactors and vitamins

## Heme biosynthesis, bacteria, glutamyl-tRNA => coproporphyrin III => heme (module M00926, partly present)
1. L-Glutamyl-tRNA(Glu) => (S)-4-Amino-5-oxopentanoate. L-Glutamyl-tRNA(Glu) + NADPH + H+ <=> (S)-4-Amino-5-oxopentanoate + tRNA(Glu) + NADP+ (R04109, EC 1.2.1.70). Catalysed by glutamyl-tRNA reductase: hemA (SAMEA4384060_1286).
2. (S)-4-Amino-5-oxopentanoate => 5-Aminolevulinate. Reaction R02272.
3. 5-Aminolevulinate => Porphobilinogen. 2 5-Aminolevulinate <=> Porphobilinogen + 2 H2O (R00036, EC 4.2.1.24). Catalysed by porphobilinogen synthase: hemB (SAMEA4384060_1290).
4. Porphobilinogen => Hydroxymethylbilane. 4 Porphobilinogen + H2O <=> Hydroxymethylbilane + 4 Ammonia (R00084, EC 2.5.1.61). Catalysed by hydroxymethylbilane synthase: hemC (SAMEA4384060_1288).
5. Hydroxymethylbilane => Uroporphyrinogen III. Hydroxymethylbilane <=> Uroporphyrinogen III + H2O (R03165, EC 4.2.1.75). Catalysed by uroporphyrinogen-III synthase: hemD (SAMEA4384060_1289).
6. Uroporphyrinogen III => Coproporphyrinogen III. Uroporphyrinogen III <=> Coproporphyrinogen III + 4 CO2 (R03197, EC 4.1.1.37). Catalysed by uroporphyrinogen decarboxylase: hemE (SAMEA4384060_1146).
7. Coproporphyrinogen III => Coproporphyrin III. Coproporphyrinogen III + 3 Oxygen <=> Coproporphyrin III + 3 Hydrogen peroxide (R04178, EC 1.3.3.15). Catalysed by protoporphyrinogen/coproporphyrinogen III oxidase: hemY (SAMEA4384060_1148).
8. Coproporphyrin III => Fe-coproporphyrin III. Fe-coproporphyrin III + 2 H+ <=> Coproporphyrin III + Fe2+ (R11329, EC 4.99.1.9). Catalysed by protoporphyrin/coproporphyrin ferrochelatase: hemH (SAMEA4384060_1147).
9. Fe-coproporphyrin III => Heme. Fe-coproporphyrin III + 2 Hydrogen peroxide <=> Heme + 2 CO2 + 4 H2O (R11522, EC 1.3.98.5). Catalysed by hydrogen peroxide-dependent heme synthase: SAMEA4384060_2281.

## Heme biosynthesis, plants and bacteria, glutamate => heme (module M00121, partly present)
1. L-Glutamate => L-Glutamyl-tRNA(Glu). Reaction R05578.
2. L-Glutamyl-tRNA(Glu) => (S)-4-Amino-5-oxopentanoate. Reaction R04109 (hemA), as in step 1 of module M00926.
3. (S)-4-Amino-5-oxopentanoate => 5-Aminolevulinate. Reaction R02272.
4. 5-Aminolevulinate => Porphobilinogen. Reaction R00036 (hemB), as in step 3 of module M00926.
5. Porphobilinogen => Hydroxymethylbilane. Reaction R00084 (hemC), as in step 4 of module M00926.
6. Hydroxymethylbilane => Uroporphyrinogen III. Reaction R03165 (hemD), as in step 5 of module M00926.
7. Uroporphyrinogen III => Coproporphyrinogen III. Reaction R03197 (hemE), as in step 6 of module M00926.
8. Coproporphyrinogen III => Protoporphyrinogen IX. Reaction R03220 or R06895.
9. Protoporphyrinogen IX => Protoporphyrin. Protoporphyrinogen IX + 3 Oxygen <=> Protoporphyrin + 3 Hydrogen peroxide (R03222, EC 1.3.3.4). Catalysed by protoporphyrinogen/coproporphyrinogen III oxidase: hemY.
10. Protoporphyrin => Heme. Protoporphyrin + Fe2+ <=> Heme + 2 H+ (R00310, EC 4.98.1.1). Catalysed by protoporphyrin/coproporphyrin ferrochelatase: hemH.

## Siroheme biosynthesis, glutamyl-tRNA => siroheme (module M00846, partly present)
1. L-Glutamyl-tRNA(Glu) => (S)-4-Amino-5-oxopentanoate. Reaction R04109 (hemA), as in step 1 of module M00926.
2. (S)-4-Amino-5-oxopentanoate => 5-Aminolevulinate. Reaction R02272.
3. 5-Aminolevulinate => Porphobilinogen. Reaction R00036 (hemB), as in step 3 of module M00926.
4. Porphobilinogen => Hydroxymethylbilane. Reaction R00084 (hemC), as in step 4 of module M00926.
5. Hydroxymethylbilane => Uroporphyrinogen III. Reaction R03165 (hemD), as in step 5 of module M00926.
6. Uroporphyrinogen III => Precorrin 2. 2 S-Adenosyl-L-methionine + Uroporphyrinogen III <=> 2 S-Adenosyl-L-homocysteine + Precorrin 2 (R03194, EC 2.1.1.107). Catalysed by uroporphyrin-III C-methyltransferase: cysG (SAMEA4384060_2466).
7. Precorrin 2 => Sirohydrochlorin. Precorrin 2 + NAD+ <=> Sirohydrochlorin + NADH + H+ (R03947, EC 1.3.1.76). Catalysed by precorrin-2 dehydrogenase: sirA (SAMEA4384060_0631).
8. Sirohydrochlorin => Siroheme. Reaction R02864.

## Further reactions
Uroporphyrinogen I => Coproporphyrinogen I. Uroporphyrinogen I <=> Coproporphyrinogen I + 4 CO2 (R04972, EC 4.1.1.37). Catalysed by uroporphyrinogen decarboxylase: hemE.
Heme => Heme O. Heme + H2O + trans,trans-Farnesyl diphosphate <=> Heme O + Diphosphate (R07411, EC 2.5.1.141). Catalysed by heme o synthase: ctaB (SAMEA4384060_1822).
Heme O => Heme A. Heme O + H2O + 2 Acceptor <=> Heme A + 2 Reduced acceptor (R07412, EC 1.17.99.9). Catalysed by heme a synthase: ctaA (SAMEA4384060_1823).
Heme => 5-Oxo-delta-bilirubin + Fe2+. Heme + 5 Reduced acceptor + 4 Oxygen <=> 5-Oxo-delta-bilirubin + Fe2+ + Formaldehyde + 5 Acceptor + 4 H2O (R10468, EC 1.14.99.48). Catalysed by heme oxygenase (staphylobilin-producing): isdI (SAMEA4384060_0856).
